A KEGG organism pathway
Organism: Burkholderia arboris (Prokaryotes > Bacteria > Betaproteobacteria > Burkholderia)
Projected from a reference pathway through KEGG orthologs, so not all of it need apply to this organism.

[Genes]
  NLX30_12130: peptidylprolyl isomerase [K03767; EC 5.2.1.8]

The pathway described above: Viral life cycle - HIV-1 - Burkholderia arboris
KEGG pathway bari03250
Class: Genetic Information Processing > Information processing in viruses
